Organism: Cyanidioschyzon merolae
Source: MapMan bin assignment (Mercator4 X4, Ensembl Plants 39)

Genes assigned to this bin (1):
- CMQ382C

MapMan bin: Protein biosynthesis > cytosolic ribosome > small subunit (SSU) > SSU processome > SWA1 assembly factor
Identifier: 17.1.2.2.20
Parent bin: Protein biosynthesis > cytosolic ribosome > small subunit (SSU) > SSU processome
